Organism: Caulobacter henricii. Proteins placed by automatic annotation (unreviewed entries).

Sub-pathway: D-ribose 5-phosphate from D-ribulose 5-phosphate (non-oxidative stage)
Step 1 of 1: ribose-5-phosphate isomerase (EC 5.3.1.6). Genes: rpiA (AQ619_05875, A0A0P0NXW8)
  aldehydo-D-ribose 5-phosphate = D-ribulose 5-phosphate [RHEA:14657]

Sub-pathway: D-glyceraldehyde 3-phosphate and beta-D-fructose 6-phosphate from D-ribose 5-phosphate and D-xylulose 5-phosphate (non-oxidative stage)
Step 2 of 3: transaldolase (EC 2.2.1.2). Genes: tal (AQ619_17385, A0A0P0P367)
  D-sedoheptulose 7-phosphate + D-glyceraldehyde 3-phosphate = D-erythrose 4-phosphate + beta-D-fructose 6-phosphate [RHEA:17053]

Sub-pathway: D-ribulose 5-phosphate from D-glucose 6-phosphate (oxidative stage)
Step 1 of 3: glucose-6-phosphate dehydrogenase (NADP(+)) (EC 1.1.1.49); glucose-6-phosphate dehydrogenase [NAD(P)(+)] (EC 1.1.1.363). Genes: zwf (AQ619_11595, A0A0P0P0G5)
  D-glucose 6-phosphate + NADP(+) = 6-phospho-D-glucono-1,5-lactone + NADPH + H(+) [RHEA:15841]
Step 2 of 3: 6-phosphogluconolactonase (EC 3.1.1.31). Genes: pgl (AQ619_11590, A0A0P0P3Z1)
  6-phospho-D-glucono-1,5-lactone + H2O = 6-phospho-D-gluconate + H(+) [RHEA:12556]

Pathway: pentose phosphate pathway (carbohydrate degradation) in Caulobacter henricii.
